A KEGG organism pathway
Organism: Ruminococcus sp. SR1/5 (Prokaryotes > Bacteria > Clostridia > Ruminococcus)
The steps and any description are KEGG's general ones. This genome's genes are matched to them by orthology.

Reaction sequence 1:
1. Acetyl-[acyl-carrier protein] + Malonyl-[acyl-carrier protein] => Acetoacetyl-[acp]. Acetyl-[acyl-carrier protein] + Malonyl-[acyl-carrier protein] <=> Acetoacetyl-[acp] + CO2 + Acyl-carrier protein (R04355, EC 2.3.1.179). Catalysed by 3-oxoacyl-[acyl-carrier-protein] synthase II: CK1_15610.
2. Acetoacetyl-[acp] <=> (3R)-3-Hydroxybutanoyl-[acyl-carrier protein]. (3R)-3-Hydroxybutanoyl-[acyl-carrier protein] + NADP+ <=> Acetoacetyl-[acp] + NADPH + H+ (R04533, EC 1.1.1.100). Catalysed by 3-oxoacyl-[acyl-carrier protein] reductase: CK1_08630, CK1_13050, CK1_15600.
3. (3R)-3-Hydroxybutanoyl-[acyl-carrier protein] <=> But-2-enoyl-[acyl-carrier protein]. (3R)-3-Hydroxybutanoyl-[acyl-carrier protein] <=> But-2-enoyl-[acyl-carrier protein] + H2O (R04428, EC 4.2.1.59). Catalysed by 3-hydroxyacyl-[acyl-carrier-protein] dehydratase: CK1_15640.
4. But-2-enoyl-[acyl-carrier protein] <=> Butyryl-[acp]. Butyryl-[acp] + NAD+ <=> But-2-enoyl-[acyl-carrier protein] + NADH + H+ (R04429, EC 1.3.1.9). Catalysed by enoyl-[acyl-carrier protein] reductase II: CK1_15580.
5. Butyryl-[acp] + Malonyl-[acyl-carrier protein] => 3-Oxohexanoyl-[acp]. Butyryl-[acp] + Malonyl-[acyl-carrier protein] <=> 3-Oxohexanoyl-[acp] + CO2 + Acyl-carrier protein (R04952, EC 2.3.1.179). Catalysed by 3-oxoacyl-[acyl-carrier-protein] synthase II: CK1_15610.
6. 3-Oxohexanoyl-[acp] <=> (3R)-3-Hydroxyhexanoyl-[acyl-carrier protein]. (3R)-3-Hydroxyhexanoyl-[acyl-carrier protein] + NADP+ <=> 3-Oxohexanoyl-[acp] + NADPH + H+ (R04953, EC 1.1.1.100). Catalysed by 3-oxoacyl-[acyl-carrier protein] reductase: CK1_08630, CK1_13050, CK1_15600.
7. (3R)-3-Hydroxyhexanoyl-[acyl-carrier protein] <=> trans-Hex-2-enoyl-[acp]. (3R)-3-Hydroxyhexanoyl-[acyl-carrier protein] <=> trans-Hex-2-enoyl-[acp] + H2O (R04954, EC 4.2.1.59). Catalysed by 3-hydroxyacyl-[acyl-carrier-protein] dehydratase: CK1_15640.
8. trans-Hex-2-enoyl-[acp] <=> Hexanoyl-[acp]. Hexanoyl-[acp] + NAD+ <=> trans-Hex-2-enoyl-[acp] + NADH + H+ (R04955, EC 1.3.1.9). Catalysed by enoyl-[acyl-carrier protein] reductase II: CK1_15580.
9. Hexanoyl-[acp] + Malonyl-[acyl-carrier protein] => 3-Oxooctanoyl-[acp]. Hexanoyl-[acp] + Malonyl-[acyl-carrier protein] <=> 3-Oxooctanoyl-[acp] + CO2 + Acyl-carrier protein (R04957, EC 2.3.1.179). Catalysed by 3-oxoacyl-[acyl-carrier-protein] synthase II: CK1_15610.
10. 3-Oxooctanoyl-[acp] <=> (3R)-3-Hydroxyoctanoyl-[acyl-carrier protein]. (3R)-3-Hydroxyoctanoyl-[acyl-carrier protein] + NADP+ <=> 3-Oxooctanoyl-[acp] + NADPH + H+ (R04536, EC 1.1.1.100). Catalysed by 3-oxoacyl-[acyl-carrier protein] reductase: CK1_08630, CK1_13050, CK1_15600.
11. (3R)-3-Hydroxyoctanoyl-[acyl-carrier protein] <=> trans-Oct-2-enoyl-[acp]. (3R)-3-Hydroxyoctanoyl-[acyl-carrier protein] <=> trans-Oct-2-enoyl-[acp] + H2O (R04537, EC 4.2.1.59). Catalysed by 3-hydroxyacyl-[acyl-carrier-protein] dehydratase: CK1_15640.
12. trans-Oct-2-enoyl-[acp] <=> Octanoyl-[acp]. Octanoyl-[acp] + NAD+ <=> trans-Oct-2-enoyl-[acp] + NADH + H+ (R04958, EC 1.3.1.9). Catalysed by enoyl-[acyl-carrier protein] reductase II: CK1_15580.
13. Octanoyl-[acp] + Malonyl-[acyl-carrier protein] => 3-Oxodecanoyl-[acp]. Octanoyl-[acp] + Malonyl-[acyl-carrier protein] <=> 3-Oxodecanoyl-[acp] + CO2 + Acyl-carrier protein (R04960, EC 2.3.1.179). Catalysed by 3-oxoacyl-[acyl-carrier-protein] synthase II: CK1_15610.
14. 3-Oxodecanoyl-[acp] <=> (3R)-3-Hydroxydecanoyl-[acyl-carrier protein]. (3R)-3-Hydroxydecanoyl-[acyl-carrier protein] + NADP+ <=> 3-Oxodecanoyl-[acp] + NADPH (R04534, EC 1.1.1.100). Catalysed by 3-oxoacyl-[acyl-carrier protein] reductase: CK1_08630, CK1_13050, CK1_15600.
15. (3R)-3-Hydroxydecanoyl-[acyl-carrier protein] <=> trans-Dec-2-enoyl-[acp]. (3R)-3-Hydroxydecanoyl-[acyl-carrier protein] <=> trans-Dec-2-enoyl-[acp] + H2O (R04535, EC 4.2.1.59). Catalysed by 3-hydroxyacyl-[acyl-carrier-protein] dehydratase: CK1_15640.
16. trans-Dec-2-enoyl-[acp] <=> Decanoyl-[acp]. Decanoyl-[acp] + NAD+ <=> trans-Dec-2-enoyl-[acp] + NADH + H+ (R04961, EC 1.3.1.9). Catalysed by enoyl-[acyl-carrier protein] reductase II: CK1_15580.
17. Decanoyl-[acp] + Malonyl-[acyl-carrier protein] => 3-Oxododecanoyl-[acp]. Decanoyl-[acp] + Malonyl-[acyl-carrier protein] <=> 3-Oxododecanoyl-[acp] + CO2 + Acyl-carrier protein (R04963, EC 2.3.1.179). Catalysed by 3-oxoacyl-[acyl-carrier-protein] synthase II: CK1_15610.
18. 3-Oxododecanoyl-[acp] <=> (3R)-3-Hydroxydodecanoyl-[acyl-carrier protein]. (3R)-3-Hydroxydodecanoyl-[acyl-carrier protein] + NADP+ <=> 3-Oxododecanoyl-[acp] + NADPH + H+ (R04964, EC 1.1.1.100). Catalysed by 3-oxoacyl-[acyl-carrier protein] reductase: CK1_08630, CK1_13050, CK1_15600.
19. (3R)-3-Hydroxydodecanoyl-[acyl-carrier protein] <=> trans-Dodec-2-enoyl-[acp]. (3R)-3-Hydroxydodecanoyl-[acyl-carrier protein] <=> trans-Dodec-2-enoyl-[acp] + H2O (R04965, EC 4.2.1.59). Catalysed by 3-hydroxyacyl-[acyl-carrier-protein] dehydratase: CK1_15640.
20. trans-Dodec-2-enoyl-[acp] <=> Dodecanoyl-[acyl-carrier protein]. Dodecanoyl-[acyl-carrier protein] + NAD+ <=> trans-Dodec-2-enoyl-[acp] + NADH + H+ (R04724, EC 1.3.1.9). Catalysed by enoyl-[acyl-carrier protein] reductase II: CK1_15580.
21. Dodecanoyl-[acyl-carrier protein] + Malonyl-[acyl-carrier protein] => 3-Oxotetradecanoyl-[acp]. Dodecanoyl-[acyl-carrier protein] + Malonyl-[acyl-carrier protein] <=> 3-Oxotetradecanoyl-[acp] + CO2 + Acyl-carrier protein (R04726, EC 2.3.1.179). Catalysed by 3-oxoacyl-[acyl-carrier-protein] synthase II: CK1_15610.
22. 3-Oxotetradecanoyl-[acp] <=> (3R)-3-Hydroxytetradecanoyl-[acyl-carrier protein]. (3R)-3-Hydroxytetradecanoyl-[acyl-carrier protein] + NADP+ <=> 3-Oxotetradecanoyl-[acp] + NADPH + H+ (R04566, EC 1.1.1.100). Catalysed by 3-oxoacyl-[acyl-carrier protein] reductase: CK1_08630, CK1_13050, CK1_15600.
23. (3R)-3-Hydroxytetradecanoyl-[acyl-carrier protein] <=> trans-Tetradec-2-enoyl-[acp]. (3R)-3-Hydroxytetradecanoyl-[acyl-carrier protein] <=> trans-Tetradec-2-enoyl-[acp] + H2O (R04568, EC 4.2.1.59). Catalysed by 3-hydroxyacyl-[acyl-carrier-protein] dehydratase: CK1_15640.
24. trans-Tetradec-2-enoyl-[acp] <=> Tetradecanoyl-[acp]. Tetradecanoyl-[acp] + NAD+ <=> trans-Tetradec-2-enoyl-[acp] + NADH + H+ (R04966, EC 1.3.1.9). Catalysed by enoyl-[acyl-carrier protein] reductase II: CK1_15580.
25. Tetradecanoyl-[acp] + Malonyl-[acyl-carrier protein] => 3-Oxohexadecanoyl-[acp]. Tetradecanoyl-[acp] + Malonyl-[acyl-carrier protein] <=> 3-Oxohexadecanoyl-[acp] + CO2 + Acyl-carrier protein (R04968, EC 2.3.1.179). Catalysed by 3-oxoacyl-[acyl-carrier-protein] synthase II: CK1_15610.
26. 3-Oxohexadecanoyl-[acp] <=> (3R)-3-Hydroxypalmitoyl-[acyl-carrier protein]. (3R)-3-Hydroxypalmitoyl-[acyl-carrier protein] + NADP+ <=> 3-Oxohexadecanoyl-[acp] + NADPH + H+ (R04543, EC 1.1.1.100). Catalysed by 3-oxoacyl-[acyl-carrier protein] reductase: CK1_08630, CK1_13050, CK1_15600.
27. (3R)-3-Hydroxypalmitoyl-[acyl-carrier protein] <=> trans-Hexadec-2-enoyl-[acp]. (3R)-3-Hydroxypalmitoyl-[acyl-carrier protein] <=> trans-Hexadec-2-enoyl-[acp] + H2O (R04544, EC 4.2.1.59). Catalysed by 3-hydroxyacyl-[acyl-carrier-protein] dehydratase: CK1_15640.
28. trans-Hexadec-2-enoyl-[acp] <=> Hexadecanoyl-[acp]. Hexadecanoyl-[acp] + NAD+ <=> trans-Hexadec-2-enoyl-[acp] + NADH + H+ (R04969, EC 1.3.1.9). Catalysed by enoyl-[acyl-carrier protein] reductase II: CK1_15580.

Reaction sequence 2 (genes listed for only part of it):
1. Acetyl-CoA <=> Malonyl-CoA. ATP + Acetyl-CoA + HCO3- <=> ADP + Orthophosphate + Malonyl-CoA (R00742, EC 6.4.1.2). Catalysed by acetyl-CoA carboxylase, biotin carboxylase subunit: CK1_15650; acetyl-CoA carboxylase biotin carboxyl carrier protein: CK1_15620.
2. Malonyl-CoA => Malonyl-[acyl-carrier protein]. Malonyl-CoA + Acyl-carrier protein <=> CoA + Malonyl-[acyl-carrier protein] (R01626, EC 2.3.1.39). Catalysed by [acyl-carrier-protein] S-malonyltransferase: CK1_15590.
3. From the substrate of step 1: Acetyl-CoA => Acetyl-[acyl-carrier protein]. Reaction R01624. No gene is listed for this step.
4. Acetyl-[acyl-carrier protein] + Malonyl-[acyl-carrier protein] => Acetoacetyl-[acp]. Reaction R04355 (CK1_15610), as in step 1 of reaction sequence 1.
Alternative to steps 3-4: Acetyl-CoA + Malonyl-[acyl-carrier protein] => Acetoacetyl-[acp]. Acetyl-CoA + Malonyl-[acyl-carrier protein] <=> Acetoacetyl-[acp] + CoA + CO2 (R10707, EC 2.3.1.180). Catalysed by 3-oxoacyl-[acyl-carrier-protein] synthase III: CK1_15570.

Further reactions:
Acyl-[acyl-carrier protein] + Malonyl-[acyl-carrier protein] => 3-Oxoacyl-[acyl-carrier protein]. Acyl-[acyl-carrier protein] + Malonyl-[acyl-carrier protein] <=> 3-Oxoacyl-[acyl-carrier protein] + CO2 + Acyl-carrier protein (R02768, EC 2.3.1.179). Catalysed by 3-oxoacyl-[acyl-carrier-protein] synthase II: CK1_15610.
3-Oxoacyl-[acyl-carrier protein] <=> (3R)-3-Hydroxyacyl-[acyl-carrier protein]. (3R)-3-Hydroxyacyl-[acyl-carrier protein] + NADP+ <=> 3-Oxoacyl-[acyl-carrier protein] + NADPH + H+ (R02767, EC 1.1.1.100). Catalysed by 3-oxoacyl-[acyl-carrier protein] reductase: CK1_08630, CK1_13050, CK1_15600.
(3R)-3-Hydroxyacyl-[acyl-carrier protein] <=> trans-2,3-Dehydroacyl-[acyl-carrier protein]. (3R)-3-Hydroxyacyl-[acyl-carrier protein] <=> trans-2,3-Dehydroacyl-[acyl-carrier protein] + H2O (R10208, EC 4.2.1.59). Catalysed by 3-hydroxyacyl-[acyl-carrier-protein] dehydratase: CK1_15640.
trans-2,3-Dehydroacyl-[acyl-carrier protein] <=> Acyl-[acyl-carrier protein]. Acyl-[acyl-carrier protein] + NAD+ <=> trans-2,3-Dehydroacyl-[acyl-carrier protein] + NADH + H+ (R01403, EC 1.3.1.9). Catalysed by enoyl-[acyl-carrier protein] reductase II: CK1_15580.
Hexadecanoyl-[acp] + Malonyl-[acyl-carrier protein] => 3-Oxostearoyl-[acp]. Hexadecanoyl-[acp] + Malonyl-[acyl-carrier protein] <=> 3-Oxostearoyl-[acp] + Acyl-carrier protein + CO2 (R07762, EC 2.3.1.179). Catalysed by 3-oxoacyl-[acyl-carrier-protein] synthase II: CK1_15610.
3-Oxostearoyl-[acp] <=> (3R)-3-Hydroxyoctadecanoyl-[acyl-carrier protein]. 3-Oxostearoyl-[acp] + NADPH + H+ <=> (3R)-3-Hydroxyoctadecanoyl-[acyl-carrier protein] + NADP+ (R07763, EC 1.1.1.100). Catalysed by 3-oxoacyl-[acyl-carrier protein] reductase: CK1_08630, CK1_13050, CK1_15600.
(3R)-3-Hydroxyoctadecanoyl-[acyl-carrier protein] <=> (2E)-Octadecenoyl-[acp]. (3R)-3-Hydroxyoctadecanoyl-[acyl-carrier protein] <=> (2E)-Octadecenoyl-[acp] + H2O (R07764, EC 2.3.1.-, 4.2.1.-). Catalysed by 3-hydroxyacyl-[acyl-carrier-protein] dehydratase: CK1_15640.
(2E)-Octadecenoyl-[acp] <=> Octadecanoyl-[acyl-carrier protein]. (2E)-Octadecenoyl-[acp] + NADH + H+ <=> Octadecanoyl-[acyl-carrier protein] + NAD+ (R07765, EC 1.3.1.9). Catalysed by enoyl-[acyl-carrier protein] reductase II: CK1_15580.

Compounds on the reference map, across all species:
Acetyl-CoA; Malonyl-CoA; Palmitoyl-CoA; Acyl-[acyl-carrier protein]; Acyl-carrier protein; Hexadecanoic acid; Malonate; Long-chain fatty acid; 3-Oxoacyl-[acyl-carrier protein]; trans-2,3-Dehydroacyl-[acyl-carrier protein]; (9Z)-Octadecenoic acid; Oleoyl-[acyl-carrier protein]; Malonyl-[acyl-carrier protein]; (3R)-3-Hydroxyacyl-[acyl-carrier protein]; Octadecanoic acid; Decanoic acid; Dodecanoic acid; Long-chain acyl-CoA; Acetyl-[acyl-carrier protein]; Octadecanoyl-[acyl-carrier protein]; cis-Dec-3-enoyl-[acp]; But-2-enoyl-[acyl-carrier protein]; (3R)-3-Hydroxybutanoyl-[acyl-carrier protein]; (3R)-3-Hydroxydecanoyl-[acyl-carrier protein]; (3R)-3-Hydroxyoctanoyl-[acyl-carrier protein]; (3R)-3-Hydroxypalmitoyl-[acyl-carrier protein]; (3R)-3-Hydroxytetradecanoyl-[acyl-carrier protein]; Dodecanoyl-[acyl-carrier protein]; Acetoacetyl-[acp]; Butyryl-[acp]; 3-Oxohexanoyl-[acp]; (3R)-3-Hydroxyhexanoyl-[acyl-carrier protein]; trans-Hex-2-enoyl-[acp]; Hexanoyl-[acp]; 3-Oxooctanoyl-[acp]; trans-Oct-2-enoyl-[acp]; Octanoyl-[acp]; 3-Oxodecanoyl-[acp]; trans-Dec-2-enoyl-[acp]; Decanoyl-[acp]; 3-Oxododecanoyl-[acp]; (3R)-3-Hydroxydodecanoyl-[acyl-carrier protein]; trans-Dodec-2-enoyl-[acp]; 3-Oxotetradecanoyl-[acp]; trans-Tetradec-2-enoyl-[acp]; Tetradecanoyl-[acp]; 3-Oxohexadecanoyl-[acp]; trans-Hexadec-2-enoyl-[acp]; Hexadecanoyl-[acp]; Octanoic acid; Tetradecanoic acid; (9Z)-Hexadecenoic acid; 3-Oxostearoyl-[acp]; (3R)-3-Hydroxyoctadecanoyl-[acyl-carrier protein]; (2E)-Octadecenoyl-[acp]; Hexadecenoyl-[acyl-carrier protein]; Long-chain acyl-[acyl-carrier protein]; n-7 Unsaturated acyl-[acyl-carrier protein]

Name of this pathway: Fatty acid biosynthesis - Ruminococcus sp. SR1/5
KEGG pathway rum00061
Class: Metabolism > Lipid metabolism

Modules complete in this genome:
Fatty acid biosynthesis, elongation (M00083)

Related pathways:
Citrate cycle (TCA cycle); Fatty acid degradation; beta-Alanine metabolism; Glycerolipid metabolism; Glycerophospholipid metabolism; Pyruvate metabolism
